Guanine degradation in Diaphorobacter ruginosibacter

Class: Purine metabolism. Proteins placed by automatic annotation (unreviewed entries).

Sub-pathway: xanthine from guanine
Step 1 of 1: guanine deaminase (EC 3.5.4.3). Genes: guaD (H9K76_16890, A0A7G9RKU6)
  guanine + H2O + H(+) = xanthine + NH4(+) [RHEA:14665]
